Tyrosine metabolism - Panicum hallii (Hall's panicgrass)
KEGG pathway phai00350
Organism: Panicum hallii (Hall's panicgrass) (Eukaryotes > Plants > Monocots > Grass family)
Derived from the reference map by orthology, which does not show that the pathway is active here.
Class: Metabolism > Amino acid metabolism

Tyrosine degradation, tyrosine => homogentisate (module M00044, complete in this genome)
1. L-Tyrosine <=> 3-(4-Hydroxyphenyl)pyruvate. L-Tyrosine + 2-Oxoglutarate <=> 3-(4-Hydroxyphenyl)pyruvate + L-Glutamate (R00734, EC 2.6.1.1, 2.6.1.5, 2.6.1.9). Catalysed by aspartate aminotransferase, chloroplastic: 112879399; tyrosine aminotransferase: 112885573, 112901542, 112902250, 112903204; histidinol-phosphate aminotransferase: 112889112; aspartate aminotransferase, cytoplasmic: 112893070; aspartate aminotransferase, mitochondrial: 112881683; bifunctional aspartate aminotransferase and glutamate/aspartate-prephenate aminotransferase: 112884505.
2. 3-(4-Hydroxyphenyl)pyruvate => Homogentisate. 3-(4-Hydroxyphenyl)pyruvate + Oxygen <=> Homogentisate + CO2 (R02521, EC 1.13.11.27). Catalysed by 4-hydroxyphenylpyruvate dioxygenase: 112874603.
3. Homogentisate => 4-Maleylacetoacetate. Homogentisate + Oxygen <=> 4-Maleylacetoacetate (R02519, EC 1.13.11.5). Catalysed by homogentisate 1,2-dioxygenase: 112890938.
4. 4-Maleylacetoacetate <=> 4-Fumarylacetoacetate (R03181, EC 5.2.1.2). Catalysed by maleylacetoacetate isomerase: 112880347, 112884877, 112884878, 112902790.
5. 4-Fumarylacetoacetate => Acetoacetate + Fumarate. Acetoacetate + Fumarate <=> 4-Fumarylacetoacetate + H2O (R01364, EC 3.7.1.2). Catalysed by fumarylacetoacetase: 112878894.

Further reactions
  3,4-Dihydroxy-L-phenylalanine => Dopamine. 3,4-Dihydroxy-L-phenylalanine <=> Dopamine + CO2 (R02080, EC 4.1.1.28). Catalysed by aromatic-L-amino-acid/L-tryptophan decarboxylase: 112878703, 112888143, 112897228, 112897682, 112897684, 112901937, 112901938, 112902810, 112903284.
  L-Tyrosine => 3,4-Dihydroxy-L-phenylalanine. Oxygen + 2 L-Tyrosine <=> 2 3,4-Dihydroxy-L-phenylalanine (R00031, EC 1.10.3.1). Catalysed by polyphenol oxidase: 112891881, 112894306, 112896440, 112897234, 112897727, 112897829, 112898002, 112898796, 112900853.
  3,4-Dihydroxy-L-phenylalanine => Dopaquinone. Oxygen + 2 3,4-Dihydroxy-L-phenylalanine <=> 2 Dopaquinone + 2 H2O (R00045, EC 1.10.3.1). Catalysed by polyphenol oxidase: 112891881, 112894306, 112896440, 112897234, 112897727, 112897829, 112898002, 112898796, 112900853.
  L-Tyrosine => Tyramine. L-Tyrosine <=> Tyramine + CO2 (R00736, EC 4.1.1.28). Catalysed by aromatic-L-amino-acid/L-tryptophan decarboxylase: 112878703, 112888143, 112897228, 112897682, 112897684, 112901937, 112901938, 112902810, 112903284.
  Tyramine => 4-Hydroxyphenylacetaldehyde. Tyramine + H2O + Oxygen <=> 4-Hydroxyphenylacetaldehyde + Ammonia + Hydrogen peroxide (R02382, EC 1.4.3.21). Catalysed by primary-amine oxidase: 112880789, 112882601, 112894036, 112899482, 112899852.
  3-Fumarylpyruvate => Pyruvate + Fumarate. 3-Fumarylpyruvate + H2O <=> Fumarate + Pyruvate (R01085, EC 3.7.1.5). Catalysed by acylpyruvate hydrolase: 112875989, 112895647.
  L-Tyrosine => Dopaquinone. 3,4-Dihydroxy-L-phenylalanine + L-Tyrosine + Oxygen <=> Dopaquinone + 3,4-Dihydroxy-L-phenylalanine + H2O (R02078, EC 1.10.3.1). Catalysed by polyphenol oxidase: 112891881, 112894306, 112896440, 112897234, 112897727, 112897829, 112898002, 112898796, 112900853.
  3-(4-Hydroxyphenyl)pyruvate <=> 2-Hydroxy-3-(4-hydroxyphenyl)propenoate (R03342, EC 5.3.2.1). Catalysed by phenylpyruvate tautomerase: 112886316, 112888876, 112897453, 112898041, 112903441.
  Dopamine => 3,4-Dihydroxyphenylacetaldehyde. Dopamine + H2O + Oxygen <=> 3,4-Dihydroxyphenylacetaldehyde + Ammonia + Hydrogen peroxide (R04300, EC 1.4.3.21). Catalysed by primary-amine oxidase: 112880789, 112882601, 112894036, 112899482, 112899852.
  3,4-Dihydroxyphenylethyleneglycol <=> 3,4-Dihydroxymandelaldehyde. 3,4-Dihydroxyphenylethyleneglycol + NAD+ <=> 3,4-Dihydroxymandelaldehyde + NADH + H+ (R04880, EC 1.1.1.1). Catalysed by alcohol dehydrogenase: 112874686, 112875638, 112879681; S-(hydroxymethyl)glutathione dehydrogenase / alcohol dehydrogenase: 112872547, 112875997, 112876324, 112876512, 112877628, 112881769, 112883023, 112902894; alcohol dehydrogenase class-P: 112902248, 112902411.

Modules complete in this genome
  Tyrosine degradation, tyrosine => homogentisate (M00044)
